Exchange and demand reactions in Parapedobacter composti DSM 22900
Subsystem of EMBL GEMs Parapedobacter composti DSM 22900, a genome-scale metabolic model of Parapedobacter composti DSM 22900. It holds 154 reactions.

Boundary reactions, extracellular space, both ways: D-Glucose; H2O; H+; L-Leucine; 3 Hydroxyphenylacetic acid; L-Alanine; Chloride; L-alanine-D-glutamate-meso-2,6-diaminoheptanedioate-D-alanine; 5-Dehydro-D-gluconate; Dextrin; L-Arabinose; Acetaldehyde; Acetate; Choline; N-Acetylneuraminate; Phosphate; R Acetoin; Adenosine; Inosine; Ammonium; 2-Oxoglutarate; L-Malate; D-Alanine; L-Glutamine; Glycine; L-Arginine; Allantoin; Cys-Gly; Maltose; Amylose (n=300 repeat units, alpha-1,4-glc); D Arabinose; Fe3+; Ornithine; L-Aspartate; Arsenite; Arsenate; Potassium; L-Proline; Cellobiose; Methanol; Butyrate (n-C4:0); Benzoate; Calcium; Choline sulfate; Citrate; Magnesium; Mn2+; Co2+; Zinc; Succinate; Formate; CO2; Core oligosaccharide lipid A; Cu2+; Cu+; O2; L-Glutamate; Cytidine; Diacetyl; Deoxyadenosine; Deoxyinosine; Deoxycytidine; Deoxyguanosine; Dihydroxyacetone; D-Serine; Deoxyuridine; D-Galacturonate; Ethanolamine; Ethanol; H2; Fe2+; Enterochelin; Fe-enterobactin; Folate; L-Fucose; Fumarate; D-Glucose 1-phosphate; Sn-Glycero-3-phosphoethanolamine; Alpha-D-Galactose 1-phosphate; D-Galactose; L-Galactonate; D-Galactarate; Galactitol; Reduced glutathione; D-Gluconate; D Gluconate; D-Glucarate; D-Glucuronate; Beta-1,3/1,4-glucan (Barley, n=6, Glc beta1->3,4 Glc); Beta-1,3/1,4-glucan (Barley, n=4, Glc beta1->3,4 Glc); D-Glyceraldehyde; Glycolate; Glycogen (n=1500 repeat units) (glc alpha 1,4/6 glc); Glycogen; Glycerol; Guanosine; Guanine; Hydrogen sulfide; Protoheme; 4-Hydroxyphenylacetate; Hypoxanthine; Indole 3 acetaldehyde; L-Idonate; L-Isoleucine; Myo-Inositol; KDO(2)-lipid IV(A); Alpha L Arabinan; Lactose; KDO(2)-lipid (A); Laminaribiose; Laminarin (n=30 repeat units, beta -1,3 glc); L-Lyxose; D-Malate; Maltoheptaose; D-Mannose 1-phosphate; Nitrogen; Nitrite; Nitrate; Uridine; (O16 antigen)x4 core oligosaccharide lipid A; Oxaloacetate; Orotate; Phenylacetic acid; Propionate (n-C3:0); Putrescine; Pyruvate; Sulfate; L-Valine; Raffinose; Ribitol; Spermidine; Urea; L-Rhamnose; Salmochelin-S4-Fe-III; Salmochelin-S4; D-Sorbitol; Shikimate; Sulfite; Sulfur; Sucrose; Thymidine; Toluene; Trehalose; Thiosulfate; Xanthosine; Xylan (12 backbone units, 3 glcur side chain); Xylan (4 backbone units, 1 glcur side chain); Xylan (8 backbone units, 2 glcur side chain); Xylotriose; D-Xylose.

Boundary reactions, extracellular space, both ways: Xylobiose.

Boundary reactions, cytosol, leaves the system: P-Cresol; 5'-deoxyribose; Siroheme.